One subsystem of Gut microbiome atlas model msp_0721, a genome-scale metabolic model of unclassified Bacteroides (metagenomic species pangenome msp_0721): 4 reactions.
The model file names no subsystems; reactions are grouped by the subsystem or pathway that their identifiers have in BiGG, VMH, KEGG or MetaCyc, so a group may be only a fragment of its pathway.

reaction | equation | compartment | EC | gene rule | PMID
L-Phenylalanine:2-oxoglutarate aminotransferase | 2-Oxoglutarate + L-Phenylalanine <-> L-Glutamate + Phenylpyruvate | cytosol | 2.6.1.1, 2.6.1.1, 2.6.1.9, 2.6.1.5, 2.6.1.57, 2.6.1.58, 2.6.1.9 | - | -
N-Benzoylglycine amidohydrolase | H2O + Hippurate <-> Glycine + Benzoate | cytosol | 3.5.1.32 | - | -
S-Adenosyl-L-methionine:caffeoyl-CoA 3-O-methyltransferase | S-Adenosyl-L-methionine + Caffeoyl-CoA -> S-Adenosyl-homocysteine + H+ + Feruloyl-CoA | cytosol | 2.1.1.104 | - | -
(S)-3-hydroxyacyl-CoA:NAD+ oxidoreductase | NADH + H+ + 3-Oxoadipyl-CoA -> NAD + (3S)-3-Hydroxyadipyl-CoA | cytosol | 1.1.1.35 | - | -

Subsystem: Phenylalanine metabolism